Organism: Proteus columbae. Proteins placed by automatic annotation (unreviewed entries).

Sub-pathway: formate from pyruvate
Step 1 of 1: formate C-acetyltransferase (EC 2.3.1.54). Genes: pflB (F1325_06000, A0A6I7DBE2)
  formate + acetyl-CoA = pyruvate + CoA [RHEA:11844]

Pathway: pyruvate fermentation (fermentation) in Proteus columbae.
